Phenylalanine, tyrosine and tryptophan biosynthesis in Zinderia insecticola (strain CARI)
Subsystem of Path2Models BMID000000141075, a genome-scale metabolic model of Zinderia insecticola (strain CARI). It holds 18 reactions and 11 genes.
The model assigns no subsystems; reactions are grouped by the KEGG pathway of their KEGG reaction, so a group may be only a fragment of its pathway. Arrows are two-way because the pipeline did not curate directions.

1. L-serine hydro-lyase [adding 1-C-(indol-3-yl)glycerol 3-phosphate; L-tryptophan and glyceraldehyde-3-phosphate-forming] (MNXR5139_i), EC 4.2.1.20
   H2O + D-glyceraldehyde 3-phosphate + L-tryptophan zwitterion <=> L-serine + (1S,2R)-1-C-(indol-3-yl)glycerol 3-phosphate(2-)  (intracellular)
   Genes: ZICARI_087 or ZICARI_088
   KEGG R02722

2. (1S,2R)-1-C-(indol-3-yl)glycerol 3-phosphate D-glyceraldehyde-3-phosphate-lyase (MNXR5141_i), EC 4.1.2.8, 4.2.1.20
   indole + D-glyceraldehyde 3-phosphate <=> (1S,2R)-1-C-(indol-3-yl)glycerol 3-phosphate(2-)  (intracellular)
   Genes: ZICARI_087
   KEGG R02340

3. 1-(2-Carboxyphenylamino)-1-deoxy-D-ribulose-5-phosphate carboxy-lyase(cyclizing) (MNXR3091_i), EC 4.1.1.48
   H(+) + 1-(2-carboxylatophenylamino)-1-deoxy-D-ribulose 5-phosphate(3-) <=> CO(2) + H2O + (1S,2R)-1-C-(indol-3-yl)glycerol 3-phosphate(2-)  (intracellular)
   Genes: ZICARI_022
   KEGG R03508

4. L-serine hydro-lyase (adding indole; L-tryptophan-forming) (MNXR5140_i), EC 4.2.1.122, 4.2.1.20
   H2O + L-tryptophan zwitterion <=> indole + L-serine  (intracellular)
   Genes: ZICARI_088 or ZICARI_087
   KEGG R00674

5. N-(5-Phospho-D-ribosyl)anthranilate:pyrophosphate phosphoribosyl-transferase (MNXR55047_i), EC 2.4.2.18
   anthranilate + 5-phosphoribosyl diphosphate <=> diphosphate(3-) + N-(5-phosphonato-beta-D-ribosyl)anthranilate  (intracellular)
   Genes: ZICARI_021
   KEGG R01073

6. N-(5-Phospho-beta-D-ribosyl)anthranilate ketol-isomerase (MNXR4422_i), EC 5.3.1.24
   N-(5-phosphonato-beta-D-ribosyl)anthranilate <=> 1-(2-carboxylatophenylamino)-1-deoxy-D-ribulose 5-phosphate(3-)  (intracellular)
   Genes: ZICARI_089
   KEGG R03509

7. chorismate pyruvate-lyase (amino-accepting; anthranilate-forming) (MNXR729_i), EC 4.1.3.27
   H(+) + anthranilate + H2O + pyruvate <=> NH4(+) + chorismate(2-)  (intracellular)
   Genes: ZICARI_020 or ZICARI_172
   KEGG R00985

8. 5-O-(1-Carboxyvinyl)-3-phosphoshikimate phosphate-lyase (chorismate-forming) (MNXR1160_i), EC 4.2.3.5
   chorismate(2-) + phosphate <=> 5-O-(1-carboxylatovinyl)-3-phosphonatoshikimate  (intracellular)
   Genes: ZICARI_055
   KEGG R01714

9. Phosphoenolpyruvate:3-phosphoshikimate 5-O-(1-carboxyvinyl)-transferase (MNXR4464_i), EC 2.5.1.19
   3-phosphoshikimate + phosphoenolpyruvate <=> 5-O-(1-carboxylatovinyl)-3-phosphonatoshikimate + phosphate  (intracellular)
   Genes: ZICARI_036
   KEGG R03460

10. Chorismate pyruvate-lyase (amino-accepting) (MNXR32743_i), EC 4.1.3.27
   H(+) + anthranilate + pyruvate + L-glutamate <=> chorismate(2-) + L-glutamine zwitterion  (intracellular)
   Genes: ZICARI_020 or ZICARI_172
   KEGG R00986

11. L-phenylalanine:NAD+ oxidoreductase (deaminating) (MNXR7121_i), EC 1.4.1.20, 1.4.1.9
   H2O + NAD(+) + L-phenylalanine <=> H(+) + NADH(2-) + NH4(+) + keto-phenylpyruvate  (intracellular)
   Genes: ZICARI_150
   KEGG R00688

12. L-Phenylalanine:oxygen oxidoreductase (deaminating) (MNXR10200_i), EC 1.4.3.2
   H2O + dioxygen + L-phenylalanine <=> NH4(+) + keto-phenylpyruvate + hydrogen peroxide  (intracellular)
   Genes: ZICARI_150
   KEGG R00689

13. L-Tyrosine:oxygen oxidoreductase (deaminating) (MNXR14134_i), EC 1.4.3.2
   H(+) + H2O + dioxygen + L-tyrosine zwitterion <=> H(+) + NH4(+) + 3-(4-hydroxyphenyl)pyruvate + hydrogen peroxide  (intracellular)
   Genes: ZICARI_150
   KEGG R00729

14. L-tyrosine:2-oxoglutarate aminotransferase (MNXR32524_i), EC 2.6.1.1, 2.6.1.5, 2.6.1.57, 2.6.1.9
   2-oxoglutarate + L-tyrosine zwitterion <=> 3-(4-hydroxyphenyl)pyruvate + L-glutamate  (intracellular)
   Genes: ZICARI_150
   KEGG R00734

15. L-tyrosine:pyruvate aminotransferase (MNXR18726_i), EC 2.6.1.58
   pyruvate + L-tyrosine zwitterion <=> 3-(4-hydroxyphenyl)pyruvate + L-alanine zwitterion  (intracellular)
   Genes: ZICARI_150
   KEGG R09254

16. L-phenylalanine:pyruvate aminotransferase (MNXR8072_i), EC 2.6.1.58
   pyruvate + L-phenylalanine <=> keto-phenylpyruvate + L-alanine zwitterion  (intracellular)
   Genes: ZICARI_150
   KEGG R00692

17. L-Phenylalanine:2-oxoglutarate aminotransferase (MNXR32168_i), EC 2.6.1.1, 2.6.1.24, 2.6.1.42, 2.6.1.5, 2.6.1.57, 2.6.1.58, 2.6.1.60, 2.6.1.7, 2.6.1.9
   2-oxoglutarate + L-phenylalanine <=> keto-phenylpyruvate + L-glutamate  (intracellular)
   Genes: ZICARI_150
   KEGG R00694

18. ATP:shikimate 3-phosphotransferase (MNXR4842_i), EC 2.7.1.71
   H(+) + 3-phosphoshikimate + ADP <=> ATP + shikimate  (intracellular)
   Genes: ZICARI_171
   KEGG R02412

Genes: ZICARI_087, ZICARI_088, ZICARI_055, ZICARI_022, ZICARI_089, ZICARI_021, ZICARI_020, ZICARI_172, ZICARI_036, ZICARI_171, ZICARI_150